# OGLUM01G04560 targets (part 5 of 7)

Organism: Oryza glumaepatula
Source: PlantRegMap
Method: promoter scan with the factor's binding motif, no further support

Genes with the motif in their promoter, continued:
OGLUM06G10510, OGLUM06G10520, OGLUM06G10530, OGLUM06G10550, OGLUM06G10560, OGLUM06G10580, OGLUM06G10610, OGLUM06G10640, OGLUM06G10650, OGLUM06G10660, OGLUM06G10670, OGLUM06G10690, OGLUM06G10740, OGLUM06G10750, OGLUM06G10810, OGLUM06G10860, OGLUM06G10910, OGLUM06G10930, OGLUM06G10940, OGLUM06G10950, OGLUM06G10960, OGLUM06G10980, OGLUM06G11000, OGLUM06G11020, OGLUM06G11030,
OGLUM06G11040, OGLUM06G11050, OGLUM06G11070, OGLUM06G11110, OGLUM06G11120, OGLUM06G11140, OGLUM06G11150, OGLUM06G11180, OGLUM06G11190, OGLUM06G11220, OGLUM06G11230, OGLUM06G11240, OGLUM06G11250, OGLUM06G11290, OGLUM06G11320, OGLUM06G11360, OGLUM06G11380, OGLUM06G11400, OGLUM06G11410, OGLUM06G11450, OGLUM06G11460, OGLUM06G11500, OGLUM06G11530, OGLUM06G11560, OGLUM06G11570,
OGLUM06G11680, OGLUM06G11710, OGLUM06G11750, OGLUM06G11760, OGLUM06G11780, OGLUM06G11790, OGLUM06G11800, OGLUM06G11810, OGLUM06G11840, OGLUM06G11860, OGLUM06G11890, OGLUM06G11910, OGLUM06G11920, OGLUM06G11970, OGLUM06G11980, OGLUM06G12010, OGLUM06G12020, OGLUM06G12040, OGLUM06G12070, OGLUM06G12190, OGLUM06G12230, OGLUM06G12250, OGLUM06G12280, OGLUM06G12290, OGLUM06G12360,
OGLUM06G12440, OGLUM06G12450, OGLUM06G12520, OGLUM06G12540, OGLUM06G12580, OGLUM06G12610, OGLUM06G12640, OGLUM06G12720, OGLUM06G12780, OGLUM06G12790, OGLUM06G12840, OGLUM06G12870, OGLUM06G12880, OGLUM06G12890, OGLUM06G12920, OGLUM06G12980, OGLUM06G13030, OGLUM06G13050, OGLUM06G13080, OGLUM06G13090, OGLUM06G13110, OGLUM06G13120, OGLUM06G13170, OGLUM06G13230, OGLUM06G13240,
OGLUM06G13250, OGLUM06G13390, OGLUM06G13530, OGLUM06G13540, OGLUM06G13560, OGLUM06G13570, OGLUM06G13580, OGLUM06G13600, OGLUM06G13630, OGLUM06G13660, OGLUM06G13700, OGLUM06G13720, OGLUM06G13730, OGLUM06G13780, OGLUM06G13800, OGLUM06G13830, OGLUM06G13840, OGLUM06G13910, OGLUM06G13930, OGLUM06G13940, OGLUM06G13960, OGLUM06G13980, OGLUM06G13990, OGLUM06G14010, OGLUM06G14020,
OGLUM06G14050, OGLUM06G14060, OGLUM06G14080, OGLUM06G14140, OGLUM06G14150, OGLUM06G14160, OGLUM06G14180, OGLUM06G14210, OGLUM06G14220, OGLUM06G14240, OGLUM06G14260, OGLUM06G14290, OGLUM06G14300, OGLUM06G14310, OGLUM06G14340, OGLUM06G14380, OGLUM06G14410, OGLUM06G14470, OGLUM06G14480, OGLUM06G14540, OGLUM06G14560, OGLUM06G14570, OGLUM06G14580, OGLUM06G14590, OGLUM06G14620,
OGLUM06G14650, OGLUM06G14700, OGLUM06G14720, OGLUM06G14810, OGLUM06G14820, OGLUM06G14870, OGLUM06G14890, OGLUM06G14920, OGLUM06G14930, OGLUM06G14980, OGLUM06G14990, OGLUM06G15000, OGLUM06G15110, OGLUM06G15140, OGLUM06G15210, OGLUM06G15240, OGLUM06G15250, OGLUM06G15290, OGLUM06G15320, OGLUM06G15340, OGLUM06G15350, OGLUM06G15430, OGLUM06G15440, OGLUM06G15470, OGLUM06G15490,
OGLUM06G15560, OGLUM06G15580, OGLUM06G15620, OGLUM06G15680, OGLUM06G15730, OGLUM06G15760, OGLUM06G15770, OGLUM06G15830, OGLUM06G15900, OGLUM06G15910, OGLUM06G16090, OGLUM06G16120, OGLUM06G16140, OGLUM06G16210, OGLUM06G16220, OGLUM06G16230, OGLUM06G16250, OGLUM06G16280, OGLUM06G16300, OGLUM06G16320, OGLUM06G16370, OGLUM06G16390, OGLUM06G16400, OGLUM06G16420, OGLUM06G16430,
OGLUM06G16480, OGLUM06G16590, OGLUM06G16620, OGLUM06G16700, OGLUM06G16730, OGLUM06G16810, OGLUM06G16820, OGLUM06G16830, OGLUM06G16860, OGLUM06G16880, OGLUM06G16960, OGLUM06G16990, OGLUM06G17040, OGLUM06G17140, OGLUM06G17160, OGLUM06G17180, OGLUM06G17230, OGLUM06G17260, OGLUM06G17270, OGLUM06G17280, OGLUM06G17300, OGLUM06G17330, OGLUM06G17350, OGLUM06G17360, OGLUM06G17370,
OGLUM06G17380, OGLUM06G17430, OGLUM06G17460, OGLUM06G17480, OGLUM06G17490, OGLUM06G17550, OGLUM06G17590, OGLUM06G17650, OGLUM06G17690, OGLUM06G17770, OGLUM06G17810, OGLUM06G17840, OGLUM06G17850, OGLUM06G17870, OGLUM06G17880, OGLUM06G17900, OGLUM06G17910, OGLUM06G17930, OGLUM06G17940, OGLUM06G17950, OGLUM06G17970, OGLUM06G18000, OGLUM06G18040, OGLUM06G18050, OGLUM06G18090,
OGLUM06G18150, OGLUM06G18200, OGLUM06G18240, OGLUM06G18270, OGLUM06G18280, OGLUM06G18290, OGLUM06G18300, OGLUM06G18320, OGLUM06G18330, OGLUM06G18350, OGLUM06G18380, OGLUM06G18390, OGLUM06G18410, OGLUM06G18440, OGLUM06G18470, OGLUM06G18490, OGLUM06G18520, OGLUM06G18530, OGLUM06G18540, OGLUM06G18550, OGLUM06G18570, OGLUM06G18600, OGLUM06G18630, OGLUM06G18640, OGLUM06G18690,
OGLUM06G18700, OGLUM06G18710, OGLUM06G18720, OGLUM06G18730, OGLUM06G18740, OGLUM06G18870, OGLUM06G18930, OGLUM06G18940, OGLUM06G18950, OGLUM06G18960, OGLUM06G18970, OGLUM06G18980, OGLUM06G19030, OGLUM06G19060, OGLUM06G19120, OGLUM06G19130, OGLUM06G19150, OGLUM06G19160, OGLUM06G19210, OGLUM06G19220, OGLUM06G19250, OGLUM06G19270, OGLUM06G19280, OGLUM06G19290, OGLUM06G19310,
OGLUM06G19320, OGLUM06G19340, OGLUM06G19350, OGLUM06G19360, OGLUM06G19400, OGLUM06G19420, OGLUM06G19440, OGLUM06G19450, OGLUM06G19500, OGLUM06G19530, OGLUM06G19560, OGLUM06G19570, OGLUM06G19590, OGLUM06G19610, OGLUM06G19620, OGLUM06G19630, OGLUM06G19690, OGLUM06G19720, OGLUM06G19730, OGLUM06G19740, OGLUM06G19760, OGLUM06G19850, OGLUM06G19860, OGLUM06G19870, OGLUM06G19900,
OGLUM06G19910, OGLUM06G19920, OGLUM06G19930, OGLUM06G19980, OGLUM06G20010, OGLUM06G20120, OGLUM06G20130, OGLUM06G20140, OGLUM06G20170, OGLUM06G20210, OGLUM06G20230, OGLUM06G20280, OGLUM06G20300, OGLUM06G20320, OGLUM06G20330, OGLUM06G20350, OGLUM06G20390, OGLUM06G20400, OGLUM06G20420, OGLUM06G20450, OGLUM06G20460, OGLUM06G20470, OGLUM06G20490, OGLUM06G20570, OGLUM06G20580,
OGLUM06G20610, OGLUM06G20620, OGLUM06G20630, OGLUM06G20660, OGLUM06G20670, OGLUM06G20700, OGLUM06G20710, OGLUM06G20770, OGLUM06G20810, OGLUM06G20820, OGLUM06G20830, OGLUM06G20860, OGLUM06G20870, OGLUM06G20880, OGLUM06G20930, OGLUM06G20950, OGLUM06G20970, OGLUM06G20990, OGLUM06G21010, OGLUM06G21040, OGLUM06G21060, OGLUM06G21090, OGLUM06G21100, OGLUM06G21130, OGLUM06G21170,
OGLUM06G21230, OGLUM06G21250, OGLUM06G21260, OGLUM06G21270, OGLUM06G21370, OGLUM06G21380, OGLUM06G21400, OGLUM06G21420, OGLUM06G21460, OGLUM06G21470, OGLUM06G21490, OGLUM06G21500, OGLUM06G21510, OGLUM06G21550, OGLUM06G21570, OGLUM06G21610, OGLUM06G21620, OGLUM06G21650, OGLUM06G21690, OGLUM06G21700, OGLUM06G21720, OGLUM06G21750, OGLUM06G21790, OGLUM06G21810, OGLUM06G21830,
OGLUM06G21850, OGLUM06G21870, OGLUM06G21920, OGLUM06G21960, OGLUM06G21980, OGLUM06G22030, OGLUM06G22040, OGLUM06G22060, OGLUM06G22070, OGLUM06G22080, OGLUM06G22110, OGLUM06G22120, OGLUM06G22170, OGLUM06G22180, OGLUM06G22190, OGLUM06G22230, OGLUM06G22250, OGLUM06G22260, OGLUM06G22290, OGLUM06G22310, OGLUM06G22320, OGLUM06G22340, OGLUM06G22350, OGLUM06G22360, OGLUM06G22390,
OGLUM06G22400, OGLUM06G22420, OGLUM06G22460, OGLUM06G22480, OGLUM06G22510, OGLUM06G22520, OGLUM06G22530, OGLUM06G22560, OGLUM06G22570, OGLUM06G22600, OGLUM06G22640, OGLUM06G22650, OGLUM06G22660, OGLUM06G22670, OGLUM06G22680, OGLUM06G22800, OGLUM06G22810, OGLUM06G22900, OGLUM06G22910, OGLUM06G22920, OGLUM06G22940, OGLUM06G22960, OGLUM06G22970, OGLUM06G23000, OGLUM06G23020,
OGLUM06G23030, OGLUM06G23040, OGLUM06G23050, OGLUM06G23060, OGLUM06G23070, OGLUM06G23080, OGLUM06G23100, OGLUM06G23110, OGLUM06G23120, OGLUM06G23140, OGLUM06G23150, OGLUM06G23170, OGLUM06G23180, OGLUM06G23190, OGLUM06G23220, OGLUM06G23230, OGLUM06G23240, OGLUM06G23260, OGLUM06G23320, OGLUM06G23330, OGLUM06G23370, OGLUM06G23400, OGLUM06G23410, OGLUM06G23440, OGLUM06G23500,
OGLUM06G23510, OGLUM06G23590, OGLUM06G23630, OGLUM06G23640, OGLUM06G23650, OGLUM06G23700, OGLUM06G23720, OGLUM06G23730, OGLUM06G23780, OGLUM06G23800, OGLUM06G23850, OGLUM06G23860, OGLUM06G23930, OGLUM06G23940, OGLUM06G23980, OGLUM06G23990, OGLUM06G24000, OGLUM06G24010, OGLUM06G24060, OGLUM06G24080, OGLUM06G24090, OGLUM06G24160, OGLUM06G24170, OGLUM06G24180, OGLUM06G24210,
OGLUM06G24240, OGLUM06G24250, OGLUM06G24260, OGLUM06G24270, OGLUM06G24320, OGLUM06G24330, OGLUM06G24340, OGLUM06G24460, OGLUM06G24470, OGLUM06G24500, OGLUM06G24510, OGLUM06G24540, OGLUM06G24560, OGLUM06G24570, OGLUM06G24590, OGLUM06G24610, OGLUM06G24630, OGLUM06G24640, OGLUM06G24670, OGLUM06G24680, OGLUM06G24700, OGLUM06G24710, OGLUM06G24760, OGLUM06G24770, OGLUM06G24780,
OGLUM06G24800, OGLUM06G24810, OGLUM06G24820, OGLUM06G24830, OGLUM06G24850, OGLUM06G24910, OGLUM06G24950, OGLUM06G24990, OGLUM06G25030, OGLUM06G25040, OGLUM06G25070, OGLUM06G25100, OGLUM06G25120, OGLUM06G25130, OGLUM06G25140, OGLUM06G25150, OGLUM06G25200, OGLUM06G25220, OGLUM06G25230, OGLUM06G25260, OGLUM06G25270, OGLUM06G25280, OGLUM06G25290, OGLUM06G25300, OGLUM06G25310,
OGLUM06G25340, OGLUM06G25380, OGLUM06G25390, OGLUM06G25430, OGLUM06G25470, OGLUM06G25490, OGLUM06G25500, OGLUM06G25520, OGLUM06G25540, OGLUM06G25580, OGLUM06G25600, OGLUM06G25620, OGLUM06G25630, OGLUM06G25640, OGLUM06G25660, OGLUM06G25690, OGLUM06G25730, OGLUM06G25740, OGLUM06G25940, OGLUM06G25980, OGLUM06G26010, OGLUM06G26020, OGLUM06G26040, OGLUM06G26060, OGLUM06G26070,
OGLUM06G26090, OGLUM06G26100, OGLUM06G26110, OGLUM06G26120, OGLUM06G26130, OGLUM06G26140, OGLUM06G26150, OGLUM06G26170, OGLUM06G26210, OGLUM06G26220, OGLUM06G26230, OGLUM06G26300, OGLUM06G26310, OGLUM06G26330, OGLUM06G26340, OGLUM06G26370, OGLUM06G26400, OGLUM06G26430, OGLUM06G26450, OGLUM06G26490, OGLUM06G26510, OGLUM06G26520, OGLUM06G26530, OGLUM06G26540, OGLUM06G26580,
OGLUM06G26590, OGLUM06G26610, OGLUM06G26630, OGLUM06G26640, OGLUM06G26650, OGLUM06G26660, OGLUM06G26690, OGLUM06G26720, OGLUM06G26750, OGLUM06G26760, OGLUM06G26800, OGLUM06G26810, OGLUM06G26830, OGLUM06G26840, OGLUM06G26870, OGLUM06G26880, OGLUM06G26890, OGLUM06G26900, OGLUM06G26910, OGLUM06G26920, OGLUM06G26940, OGLUM06G26950, OGLUM06G26960, OGLUM06G26970, OGLUM06G26980,
OGLUM06G27070, OGLUM06G27090, OGLUM06G27120, OGLUM06G27130, OGLUM06G27140, OGLUM06G27150, OGLUM06G27170, OGLUM06G27180, OGLUM06G27200, OGLUM06G27350, OGLUM06G27380, OGLUM06G27400, OGLUM06G27410, OGLUM06G27420, OGLUM06G27440, OGLUM06G27450, OGLUM06G27480, OGLUM06G27490, OGLUM06G27510, OGLUM06G27540, OGLUM06G27560, OGLUM06G27600, OGLUM06G27610, OGLUM06G27640, OGLUM06G27650,
OGLUM06G27670, OGLUM06G27680, OGLUM06G27690, OGLUM06G27700, OGLUM06G27730, OGLUM06G27740, OGLUM06G27760, OGLUM06G27770, OGLUM06G27820, OGLUM06G27830, OGLUM06G27840, OGLUM06G27860, OGLUM06G27910, OGLUM06G27920, OGLUM06G27980, OGLUM06G28010, OGLUM06G28080, OGLUM06G28090, OGLUM06G28110, OGLUM06G28120, OGLUM06G28140, OGLUM06G28160, OGLUM06G28180, OGLUM06G28230, OGLUM06G28240,
OGLUM06G28260, OGLUM06G28290, OGLUM06G28320, OGLUM06G28330, OGLUM06G28370, OGLUM06G28390, OGLUM06G28400, OGLUM06G28420, OGLUM06G28440, OGLUM06G28450, OGLUM06G28540, OGLUM06G28550, OGLUM06G28560, OGLUM06G28570, OGLUM06G28590, OGLUM06G28600, OGLUM06G28620, OGLUM06G28630, OGLUM06G28670, OGLUM06G28680, OGLUM06G28700, OGLUM06G28740, OGLUM06G28790, OGLUM06G28810, OGLUM06G28840,
OGLUM06G28850, OGLUM06G28860, OGLUM06G28890, OGLUM06G28920, OGLUM06G28930, OGLUM06G28960, OGLUM06G28970, OGLUM06G28990, OGLUM06G29010, OGLUM06G29090, OGLUM06G29100, OGLUM06G29110, OGLUM06G29120, OGLUM06G29150, OGLUM06G29160, OGLUM06G29200, OGLUM06G29210, OGLUM06G29230, OGLUM06G29270, OGLUM06G29290, OGLUM06G29320, OGLUM06G29330, OGLUM06G29340, OGLUM06G29370, OGLUM06G29410,
OGLUM06G29420, OGLUM06G29440, OGLUM06G29500, OGLUM06G29510, OGLUM06G29530, OGLUM06G29540, OGLUM06G29560, OGLUM06G29600, OGLUM06G29610, OGLUM06G29630, OGLUM06G29650, OGLUM06G29680, OGLUM06G29720, OGLUM06G29730, OGLUM06G29760, OGLUM06G29770, OGLUM06G29780, OGLUM06G29800, OGLUM07G00010, OGLUM07G00020, OGLUM07G00050, OGLUM07G00110, OGLUM07G00120, OGLUM07G00130, OGLUM07G00140,
OGLUM07G00190, OGLUM07G00220, OGLUM07G00250, OGLUM07G00260, OGLUM07G00280, OGLUM07G00330, OGLUM07G00360, OGLUM07G00380, OGLUM07G00550, OGLUM07G00570, OGLUM07G00600, OGLUM07G00620, OGLUM07G00680, OGLUM07G00830, OGLUM07G00850, OGLUM07G00860, OGLUM07G00890, OGLUM07G00930, OGLUM07G00940, OGLUM07G00950, OGLUM07G00970, OGLUM07G01030, OGLUM07G01040, OGLUM07G01050, OGLUM07G01090,
OGLUM07G01110, OGLUM07G01120, OGLUM07G01200, OGLUM07G01210, OGLUM07G01290, OGLUM07G01300, OGLUM07G01320, OGLUM07G01330, OGLUM07G01340, OGLUM07G01360, OGLUM07G01370, OGLUM07G01380, OGLUM07G01440, OGLUM07G01450, OGLUM07G01460, OGLUM07G01470, OGLUM07G01480, OGLUM07G01510, OGLUM07G01520, OGLUM07G01530, OGLUM07G01540, OGLUM07G01570, OGLUM07G01610, OGLUM07G01620, OGLUM07G01640,
OGLUM07G01650, OGLUM07G01680, OGLUM07G01710, OGLUM07G01730, OGLUM07G01770, OGLUM07G01780, OGLUM07G02030, OGLUM07G02040, OGLUM07G02070, OGLUM07G02100, OGLUM07G02110, OGLUM07G02140, OGLUM07G02150, OGLUM07G02170, OGLUM07G02180, OGLUM07G02190, OGLUM07G02210, OGLUM07G02230, OGLUM07G02250, OGLUM07G02270, OGLUM07G02280, OGLUM07G02300, OGLUM07G02370, OGLUM07G02390, OGLUM07G02400,
OGLUM07G02420, OGLUM07G02430, OGLUM07G02440, OGLUM07G02450, OGLUM07G02460, OGLUM07G02470, OGLUM07G02520, OGLUM07G02530, OGLUM07G02560, OGLUM07G02580, OGLUM07G02620, OGLUM07G02640, OGLUM07G02670, OGLUM07G02680, OGLUM07G02690, OGLUM07G02720, OGLUM07G02750, OGLUM07G02760, OGLUM07G02800, OGLUM07G02820, OGLUM07G02830, OGLUM07G02840, OGLUM07G02850, OGLUM07G02860, OGLUM07G02970,
OGLUM07G02980, OGLUM07G02990, OGLUM07G03000, OGLUM07G03030, OGLUM07G03050, OGLUM07G03070, OGLUM07G03080, OGLUM07G03090, OGLUM07G03100, OGLUM07G03160, OGLUM07G03170, OGLUM07G03200, OGLUM07G03210, OGLUM07G03230, OGLUM07G03240, OGLUM07G03250, OGLUM07G03280, OGLUM07G03290, OGLUM07G03310, OGLUM07G03380, OGLUM07G03390, OGLUM07G03400, OGLUM07G03460, OGLUM07G03470, OGLUM07G03500,
OGLUM07G03550, OGLUM07G03560, OGLUM07G03570, OGLUM07G03600, OGLUM07G03620, OGLUM07G03700, OGLUM07G03720, OGLUM07G03730, OGLUM07G03830, OGLUM07G03930, OGLUM07G03960, OGLUM07G03980, OGLUM07G04000, OGLUM07G04010, OGLUM07G04020, OGLUM07G04030, OGLUM07G04080, OGLUM07G04090, OGLUM07G04120, OGLUM07G04130, OGLUM07G04150, OGLUM07G04200, OGLUM07G04240, OGLUM07G04260, OGLUM07G04290,
OGLUM07G04300, OGLUM07G04350, OGLUM07G04360, OGLUM07G04390, OGLUM07G04400, OGLUM07G04420, OGLUM07G04460, OGLUM07G04470, OGLUM07G04510, OGLUM07G04520, OGLUM07G04530, OGLUM07G04550, OGLUM07G04570, OGLUM07G04590, OGLUM07G04620, OGLUM07G04630, OGLUM07G04650, OGLUM07G04660, OGLUM07G04670, OGLUM07G04750, OGLUM07G04760, OGLUM07G04770, OGLUM07G04780, OGLUM07G04810, OGLUM07G04830,
OGLUM07G04840, OGLUM07G04870, OGLUM07G04900, OGLUM07G04910, OGLUM07G04930, OGLUM07G04950, OGLUM07G04970, OGLUM07G05040, OGLUM07G05080, OGLUM07G05110, OGLUM07G05120, OGLUM07G05140, OGLUM07G05180, OGLUM07G05210, OGLUM07G05220, OGLUM07G05230, OGLUM07G05260, OGLUM07G05330, OGLUM07G05350, OGLUM07G05380, OGLUM07G05400, OGLUM07G05410, OGLUM07G05430, OGLUM07G05440, OGLUM07G05470,
OGLUM07G05510, OGLUM07G05530, OGLUM07G05560, OGLUM07G05570, OGLUM07G05580, OGLUM07G05590, OGLUM07G05680, OGLUM07G05720, OGLUM07G05730, OGLUM07G05740, OGLUM07G05750, OGLUM07G05760, OGLUM07G05770, OGLUM07G05790, OGLUM07G05800, OGLUM07G05810, OGLUM07G05820, OGLUM07G05960, OGLUM07G05990, OGLUM07G06030, OGLUM07G06040, OGLUM07G06080, OGLUM07G06090, OGLUM07G06100, OGLUM07G06130,
OGLUM07G06150, OGLUM07G06170, OGLUM07G06210, OGLUM07G06230, OGLUM07G06260, OGLUM07G06270, OGLUM07G06280, OGLUM07G06310, OGLUM07G06320, OGLUM07G06330, OGLUM07G06340, OGLUM07G06360, OGLUM07G06380, OGLUM07G06390, OGLUM07G06430, OGLUM07G06470, OGLUM07G06480, OGLUM07G06540, OGLUM07G06550, OGLUM07G06560, OGLUM07G06590, OGLUM07G06620, OGLUM07G06630, OGLUM07G06650, OGLUM07G06670,
OGLUM07G06680, OGLUM07G06700, OGLUM07G06740, OGLUM07G06800, OGLUM07G06820, OGLUM07G06830, OGLUM07G06840, OGLUM07G06850, OGLUM07G06860, OGLUM07G06880, OGLUM07G06920, OGLUM07G06970, OGLUM07G06980, OGLUM07G07010, OGLUM07G07020, OGLUM07G07040, OGLUM07G07090, OGLUM07G07120, OGLUM07G07130, OGLUM07G07220, OGLUM07G07230, OGLUM07G07240, OGLUM07G07260, OGLUM07G07270, OGLUM07G07300,
OGLUM07G07410, OGLUM07G07510, OGLUM07G07530, OGLUM07G07540, OGLUM07G07550, OGLUM07G07560, OGLUM07G07580, OGLUM07G07590, OGLUM07G07610, OGLUM07G07630, OGLUM07G07640, OGLUM07G07730, OGLUM07G07740, OGLUM07G07760, OGLUM07G07770, OGLUM07G07790, OGLUM07G07800, OGLUM07G07810, OGLUM07G07840, OGLUM07G07850, OGLUM07G07860, OGLUM07G07900, OGLUM07G07920, OGLUM07G07930, OGLUM07G07970,
OGLUM07G07980, OGLUM07G08030, OGLUM07G08070, OGLUM07G08090, OGLUM07G08100, OGLUM07G08110, OGLUM07G08150, OGLUM07G08200, OGLUM07G08230, OGLUM07G08240, OGLUM07G08300, OGLUM07G08310, OGLUM07G08330, OGLUM07G08400, OGLUM07G08410, OGLUM07G08420, OGLUM07G08440, OGLUM07G08470, OGLUM07G08570, OGLUM07G08640, OGLUM07G08660, OGLUM07G08720, OGLUM07G08730, OGLUM07G08760, OGLUM07G08790,
OGLUM07G08920, OGLUM07G08930, OGLUM07G08970, OGLUM07G09030, OGLUM07G09090, OGLUM07G09140, OGLUM07G09160, OGLUM07G09170, OGLUM07G09180, OGLUM07G09200, OGLUM07G09210, OGLUM07G09250, OGLUM07G09270, OGLUM07G09350, OGLUM07G09370, OGLUM07G09380, OGLUM07G09440, OGLUM07G09460, OGLUM07G09470, OGLUM07G09500, OGLUM07G09540, OGLUM07G09560, OGLUM07G09580, OGLUM07G09590, OGLUM07G09600,
OGLUM07G09660, OGLUM07G09670, OGLUM07G09750, OGLUM07G09780, OGLUM07G09800, OGLUM07G09810, OGLUM07G09820, OGLUM07G09830, OGLUM07G09870, OGLUM07G09930, OGLUM07G09970, OGLUM07G10030, OGLUM07G10050, OGLUM07G10080, OGLUM07G10110, OGLUM07G10120, OGLUM07G10140, OGLUM07G10150, OGLUM07G10180, OGLUM07G10190, OGLUM07G10200, OGLUM07G10230, OGLUM07G10250, OGLUM07G10260, OGLUM07G10270,
OGLUM07G10280, OGLUM07G10290, OGLUM07G10340, OGLUM07G10350, OGLUM07G10370, OGLUM07G10380, OGLUM07G10430, OGLUM07G10460, OGLUM07G10470, OGLUM07G10510, OGLUM07G10540, OGLUM07G10550, OGLUM07G10580, OGLUM07G10600, OGLUM07G10610, OGLUM07G10620, OGLUM07G10630, OGLUM07G10650, OGLUM07G10670, OGLUM07G10680, OGLUM07G10710, OGLUM07G10720, OGLUM07G10730, OGLUM07G10790, OGLUM07G10830,
OGLUM07G10840, OGLUM07G10850, OGLUM07G10870, OGLUM07G10880, OGLUM07G10900, OGLUM07G10990, OGLUM07G11010, OGLUM07G11020, OGLUM07G11110, OGLUM07G11150, OGLUM07G11180, OGLUM07G11260, OGLUM07G11300, OGLUM07G11410, OGLUM07G11420, OGLUM07G11440, OGLUM07G11470, OGLUM07G11500, OGLUM07G11540, OGLUM07G11560, OGLUM07G11590, OGLUM07G11610, OGLUM07G11630, OGLUM07G11640, OGLUM07G11650,
OGLUM07G11720, OGLUM07G11730, OGLUM07G11740, OGLUM07G11750, OGLUM07G11770, OGLUM07G11790, OGLUM07G11830, OGLUM07G11840, OGLUM07G11860, OGLUM07G11890, OGLUM07G12010, OGLUM07G12110, OGLUM07G12160, OGLUM07G12190, OGLUM07G12200, OGLUM07G12210, OGLUM07G12250, OGLUM07G12260, OGLUM07G12290, OGLUM07G12310, OGLUM07G12320, OGLUM07G12330, OGLUM07G12380, OGLUM07G12420, OGLUM07G12450,
OGLUM07G12480, OGLUM07G12490, OGLUM07G12510, OGLUM07G12520, OGLUM07G12530, OGLUM07G12550, OGLUM07G12580, OGLUM07G12720, OGLUM07G12730, OGLUM07G12740, OGLUM07G12850, OGLUM07G12860, OGLUM07G12890, OGLUM07G12910, OGLUM07G12920, OGLUM07G12930, OGLUM07G12970, OGLUM07G13000, OGLUM07G13040, OGLUM07G13050, OGLUM07G13090, OGLUM07G13120, OGLUM07G13130, OGLUM07G13140, OGLUM07G13150,
OGLUM07G13170, OGLUM07G13190, OGLUM07G13200, OGLUM07G13210, OGLUM07G13220, OGLUM07G13230, OGLUM07G13250, OGLUM07G13280, OGLUM07G13290, OGLUM07G13340, OGLUM07G13360, OGLUM07G13420, OGLUM07G13470, OGLUM07G13530, OGLUM07G13570, OGLUM07G13590, OGLUM07G13600, OGLUM07G13620, OGLUM07G13630, OGLUM07G13660, OGLUM07G13670, OGLUM07G13680, OGLUM07G13690, OGLUM07G13710, OGLUM07G13720,
OGLUM07G13750, OGLUM07G13770, OGLUM07G13800, OGLUM07G13810, OGLUM07G13820, OGLUM07G13840, OGLUM07G13860, OGLUM07G13890, OGLUM07G13940, OGLUM07G13970, OGLUM07G13980, OGLUM07G14050, OGLUM07G14060, OGLUM07G14080, OGLUM07G14090, OGLUM07G14130, OGLUM07G14150, OGLUM07G14170, OGLUM07G14180, OGLUM07G14220, OGLUM07G14240, OGLUM07G14300, OGLUM07G14320, OGLUM07G14330, OGLUM07G14370,
OGLUM07G14380, OGLUM07G14390, OGLUM07G14410, OGLUM07G14460, OGLUM07G14470, OGLUM07G14520, OGLUM07G14540, OGLUM07G14550, OGLUM07G14590, OGLUM07G14600, OGLUM07G14660, OGLUM07G14670, OGLUM07G14680, OGLUM07G14710, OGLUM07G14740, OGLUM07G14760, OGLUM07G14770, OGLUM07G14780, OGLUM07G14830, OGLUM07G14870, OGLUM07G14910, OGLUM07G14960, OGLUM07G14970, OGLUM07G14980, OGLUM07G15000,
OGLUM07G15020, OGLUM07G15130, OGLUM07G15220, OGLUM07G15240, OGLUM07G15250, OGLUM07G15270, OGLUM07G15290, OGLUM07G15330, OGLUM07G15340, OGLUM07G15360, OGLUM07G15370, OGLUM07G15390, OGLUM07G15410, OGLUM07G15440, OGLUM07G15460, OGLUM07G15500, OGLUM07G15510, OGLUM07G15560, OGLUM07G15570, OGLUM07G15580, OGLUM07G15590, OGLUM07G15600, OGLUM07G15630, OGLUM07G15640, OGLUM07G15700,
OGLUM07G15710, OGLUM07G15740, OGLUM07G15760, OGLUM07G15780, OGLUM07G15790, OGLUM07G15800, OGLUM07G15810, OGLUM07G15820, OGLUM07G15830, OGLUM07G15840, OGLUM07G15860, OGLUM07G15870, OGLUM07G15900, OGLUM07G15920, OGLUM07G15930, OGLUM07G15960, OGLUM07G15970, OGLUM07G15990, OGLUM07G16010, OGLUM07G16020, OGLUM07G16030, OGLUM07G16060, OGLUM07G16080, OGLUM07G16130, OGLUM07G16150,
OGLUM07G16160, OGLUM07G16260, OGLUM07G16270, OGLUM07G16330, OGLUM07G16340, OGLUM07G16370, OGLUM07G16380, OGLUM07G16390, OGLUM07G16470, OGLUM07G16510, OGLUM07G16560, OGLUM07G16580, OGLUM07G16730, OGLUM07G16860, OGLUM07G16870, OGLUM07G16900, OGLUM07G16920, OGLUM07G16930, OGLUM07G17130, OGLUM07G17170, OGLUM07G17180, OGLUM07G17190, OGLUM07G17260, OGLUM07G17270, OGLUM07G17300,
OGLUM07G17360, OGLUM07G17380, OGLUM07G17410, OGLUM07G17460, OGLUM07G17490, OGLUM07G17530, OGLUM07G17540, OGLUM07G17580, OGLUM07G17610, OGLUM07G17620, OGLUM07G17640, OGLUM07G17670, OGLUM07G17680, OGLUM07G17690, OGLUM07G17700, OGLUM07G17710, OGLUM07G17730, OGLUM07G17740, OGLUM07G17770, OGLUM07G17810, OGLUM07G17830, OGLUM07G17850, OGLUM07G17860, OGLUM07G17870, OGLUM07G17890,
OGLUM07G17900, OGLUM07G17920, OGLUM07G17980, OGLUM07G17990, OGLUM07G18030, OGLUM07G18090, OGLUM07G18110, OGLUM07G18130, OGLUM07G18220, OGLUM07G18230, OGLUM07G18250, OGLUM07G18270, OGLUM07G18280, OGLUM07G18290, OGLUM07G18330, OGLUM07G18350, OGLUM07G18370, OGLUM07G18390, OGLUM07G18420, OGLUM07G18430, OGLUM07G18460, OGLUM07G18540, OGLUM07G18550, OGLUM07G18630, OGLUM07G18660,
OGLUM07G18680, OGLUM07G18700, OGLUM07G18720, OGLUM07G18750, OGLUM07G18780, OGLUM07G18790, OGLUM07G18800, OGLUM07G18820, OGLUM07G18840, OGLUM07G18850, OGLUM07G18860, OGLUM07G18890, OGLUM07G18910, OGLUM07G18930, OGLUM07G18950, OGLUM07G18960, OGLUM07G18980, OGLUM07G18990, OGLUM07G19000, OGLUM07G19060, OGLUM07G19090, OGLUM07G19100, OGLUM07G19110, OGLUM07G19180, OGLUM07G19200,
OGLUM07G19210, OGLUM07G19230, OGLUM07G19260, OGLUM07G19290, OGLUM07G19320, OGLUM07G19330, OGLUM07G19350, OGLUM07G19370, OGLUM07G19400, OGLUM07G19410, OGLUM07G19470, OGLUM07G19500, OGLUM07G19580, OGLUM07G19590, OGLUM07G19600, OGLUM07G19610, OGLUM07G19710, OGLUM07G19720, OGLUM07G19730, OGLUM07G19760, OGLUM07G19770, OGLUM07G19790, OGLUM07G19800, OGLUM07G19850, OGLUM07G19920,
OGLUM07G19980, OGLUM07G19990, OGLUM07G20000, OGLUM07G20040, OGLUM07G20050, OGLUM07G20070, OGLUM07G20090, OGLUM07G20100, OGLUM07G20120, OGLUM07G20130, OGLUM07G20150, OGLUM07G20160, OGLUM07G20180, OGLUM07G20190, OGLUM07G20200, OGLUM07G20220, OGLUM07G20230, OGLUM07G20240, OGLUM07G20270, OGLUM07G20300, OGLUM07G20340, OGLUM07G20350, OGLUM07G20370, OGLUM07G20400, OGLUM07G20420,
OGLUM07G20430, OGLUM07G20460, OGLUM07G20470, OGLUM07G20480, OGLUM07G20490, OGLUM07G20510, OGLUM07G20560, OGLUM07G20580, OGLUM07G20600, OGLUM07G20660, OGLUM07G20680, OGLUM07G20690, OGLUM07G20700, OGLUM07G20710, OGLUM07G20730, OGLUM07G20740, OGLUM07G20770, OGLUM07G20780, OGLUM07G20800, OGLUM07G20810, OGLUM07G20820, OGLUM07G20850, OGLUM07G20870, OGLUM07G20890, OGLUM07G20900,
OGLUM07G20910, OGLUM07G20920, OGLUM07G20960, OGLUM07G20970, OGLUM07G20990, OGLUM07G21040, OGLUM07G21140, OGLUM07G21160, OGLUM07G21170, OGLUM07G21180, OGLUM07G21190, OGLUM07G21220, OGLUM07G21230, OGLUM07G21250, OGLUM07G21270, OGLUM07G21300, OGLUM07G21310, OGLUM07G21340, OGLUM07G21360, OGLUM07G21380, OGLUM07G21400, OGLUM07G21450, OGLUM07G21460, OGLUM07G21470, OGLUM07G21480,
OGLUM07G21490, OGLUM07G21520, OGLUM07G21530, OGLUM07G21540, OGLUM07G21560, OGLUM07G21580, OGLUM07G21610, OGLUM07G21660, OGLUM07G21670, OGLUM07G21690, OGLUM07G21720, OGLUM07G21790, OGLUM07G21820, OGLUM07G21840, OGLUM07G21850, OGLUM07G21860, OGLUM07G21900, OGLUM07G21910, OGLUM07G22010, OGLUM07G22040, OGLUM07G22060, OGLUM07G22120, OGLUM07G22130, OGLUM07G22160, OGLUM07G22200,
OGLUM07G22210, OGLUM07G22220, OGLUM07G22230, OGLUM07G22240, OGLUM07G22270, OGLUM07G22330, OGLUM07G22340, OGLUM07G22350, OGLUM07G22380, OGLUM07G22410, OGLUM07G22450, OGLUM07G22470, OGLUM07G22480, OGLUM07G22510, OGLUM07G22570, OGLUM07G22610, OGLUM07G22630, OGLUM07G22640, OGLUM07G22650, OGLUM07G22660, OGLUM07G22690, OGLUM07G22710, OGLUM07G22740, OGLUM07G22780, OGLUM07G22800,
OGLUM07G22810, OGLUM07G22830, OGLUM07G22840, OGLUM07G22850, OGLUM07G22860, OGLUM07G22870, OGLUM07G22890, OGLUM07G22910, OGLUM07G22920, OGLUM07G22930, OGLUM07G22950, OGLUM07G22980, OGLUM07G23000, OGLUM07G23010, OGLUM07G23030, OGLUM07G23060, OGLUM07G23070, OGLUM07G23090, OGLUM07G23100, OGLUM07G23110, OGLUM07G23120, OGLUM07G23150, OGLUM07G23160, OGLUM07G23190, OGLUM07G23230,
OGLUM07G23250, OGLUM07G23260, OGLUM07G23270, OGLUM07G23300, OGLUM07G23360, OGLUM07G23380, OGLUM07G23390, OGLUM07G23430, OGLUM07G23480, OGLUM07G23520, OGLUM07G23540, OGLUM07G23550, OGLUM07G23590, OGLUM07G23610, OGLUM07G23620, OGLUM07G23630, OGLUM07G23650, OGLUM07G23680, OGLUM07G23710, OGLUM07G23780, OGLUM07G23800, OGLUM07G23810, OGLUM07G23820, OGLUM07G23870, OGLUM07G23880,
OGLUM07G23900, OGLUM07G23910, OGLUM07G23940, OGLUM07G23950, OGLUM07G23960, OGLUM07G23970, OGLUM07G24060, OGLUM07G24110, OGLUM07G24140, OGLUM07G24150, OGLUM07G24170, OGLUM07G24200, OGLUM07G24210, OGLUM07G24220, OGLUM07G24240, OGLUM07G24260, OGLUM07G24300, OGLUM07G24310, OGLUM07G24340, OGLUM07G24370, OGLUM07G24380, OGLUM07G24400, OGLUM07G24420, OGLUM07G24450, OGLUM07G24460,
OGLUM07G24470, OGLUM07G24480, OGLUM07G24490, OGLUM07G24510, OGLUM07G24530, OGLUM07G24570, OGLUM07G24580, OGLUM07G24590, OGLUM07G24770, OGLUM07G24780, OGLUM07G24790, OGLUM07G24810, OGLUM07G24820, OGLUM07G24850, OGLUM07G24870, OGLUM07G24950, OGLUM07G24980, OGLUM07G25000, OGLUM07G25010, OGLUM07G25020, OGLUM07G25040, OGLUM07G25050, OGLUM07G25060, OGLUM07G25080, OGLUM07G25090,
OGLUM07G25120, OGLUM07G25160, OGLUM07G25170, OGLUM07G25190, OGLUM07G25200, OGLUM07G25210, OGLUM07G25220, OGLUM07G25230, OGLUM07G25240, OGLUM07G25250, OGLUM07G25270, OGLUM07G25280, OGLUM07G25290, OGLUM07G25310, OGLUM07G25340, OGLUM07G25350, OGLUM07G25360, OGLUM07G25400, OGLUM07G25430, OGLUM07G25580, OGLUM07G25590, OGLUM07G25610, OGLUM07G25620, OGLUM07G25630, OGLUM07G25650,
OGLUM07G25670, OGLUM07G25730, OGLUM07G25760, OGLUM07G25780, OGLUM07G25810, OGLUM07G25850, OGLUM07G25870, OGLUM07G25890, OGLUM07G25910, OGLUM07G25960, OGLUM07G26010, OGLUM07G26070, OGLUM07G26120, OGLUM07G26140, OGLUM07G26170, OGLUM07G26200, OGLUM07G26300, OGLUM07G26310, OGLUM07G26340, OGLUM07G26350, OGLUM07G26380, OGLUM07G26410, OGLUM07G26420, OGLUM07G26430, OGLUM07G26440,
OGLUM07G26450, OGLUM07G26460, OGLUM07G26470, OGLUM07G26500, OGLUM07G26510, OGLUM07G26530, OGLUM07G26550, OGLUM07G26600, OGLUM07G26610, OGLUM07G26660, OGLUM07G26690, OGLUM07G26710, OGLUM07G26730, OGLUM07G26740, OGLUM07G26820, OGLUM07G26830, OGLUM07G26860, OGLUM07G26890, OGLUM07G26900, OGLUM07G26920, OGLUM07G26970, OGLUM07G26990, OGLUM07G27060, OGLUM07G27080, OGLUM07G27160,
OGLUM07G27190, OGLUM07G27200, OGLUM07G27210, OGLUM07G27220, OGLUM07G27240, OGLUM07G27250, OGLUM07G27260, OGLUM07G27270, OGLUM07G27280, OGLUM07G27300, OGLUM07G27340, OGLUM07G27350, OGLUM07G27400, OGLUM07G27410, OGLUM07G27440, OGLUM08G00040, OGLUM08G00080, OGLUM08G00090, OGLUM08G00110, OGLUM08G00120, OGLUM08G00130, OGLUM08G00140, OGLUM08G00150, OGLUM08G00190, OGLUM08G00210,
OGLUM08G00250, OGLUM08G00270, OGLUM08G00290, OGLUM08G00330, OGLUM08G00360, OGLUM08G00410, OGLUM08G00440, OGLUM08G00520, OGLUM08G00570, OGLUM08G00600, OGLUM08G00610, OGLUM08G00620, OGLUM08G00640, OGLUM08G00660, OGLUM08G00680, OGLUM08G00710, OGLUM08G00760, OGLUM08G00780, OGLUM08G00790, OGLUM08G00800, OGLUM08G00810, OGLUM08G00820, OGLUM08G00830, OGLUM08G00840, OGLUM08G00880,
OGLUM08G00900, OGLUM08G00930, OGLUM08G00950, OGLUM08G00960, OGLUM08G00980, OGLUM08G01000, OGLUM08G01010, OGLUM08G01040, OGLUM08G01060, OGLUM08G01080, OGLUM08G01090, OGLUM08G01100, OGLUM08G01130, OGLUM08G01150, OGLUM08G01170, OGLUM08G01210, OGLUM08G01220, OGLUM08G01230, OGLUM08G01260, OGLUM08G01270, OGLUM08G01280, OGLUM08G01320, OGLUM08G01330, OGLUM08G01340, OGLUM08G01360,
OGLUM08G01370, OGLUM08G01380, OGLUM08G01390, OGLUM08G01400, OGLUM08G01460, OGLUM08G01470, OGLUM08G01530, OGLUM08G01570, OGLUM08G01590, OGLUM08G01600, OGLUM08G01610, OGLUM08G01620, OGLUM08G01670, OGLUM08G01680, OGLUM08G01790, OGLUM08G01810, OGLUM08G01820, OGLUM08G01830, OGLUM08G01840, OGLUM08G01860, OGLUM08G01870, OGLUM08G01880, OGLUM08G01920, OGLUM08G01930, OGLUM08G01940,
OGLUM08G01960, OGLUM08G01970, OGLUM08G02010, OGLUM08G02070, OGLUM08G02160, OGLUM08G02200, OGLUM08G02210, OGLUM08G02220, OGLUM08G02240, OGLUM08G02250, OGLUM08G02310, OGLUM08G02320, OGLUM08G02350, OGLUM08G02370, OGLUM08G02380, OGLUM08G02390, OGLUM08G02420, OGLUM08G02470, OGLUM08G02480, OGLUM08G02500, OGLUM08G02540, OGLUM08G02550, OGLUM08G02560, OGLUM08G02570, OGLUM08G02590,
OGLUM08G02600, OGLUM08G02630, OGLUM08G02640, OGLUM08G02670, OGLUM08G02690, OGLUM08G02720, OGLUM08G02730, OGLUM08G02740, OGLUM08G02750, OGLUM08G02760, OGLUM08G02770, OGLUM08G02790, OGLUM08G02810, OGLUM08G02860, OGLUM08G02890, OGLUM08G02900, OGLUM08G02970, OGLUM08G03000, OGLUM08G03010, OGLUM08G03050, OGLUM08G03140, OGLUM08G03150, OGLUM08G03170, OGLUM08G03180, OGLUM08G03190,
OGLUM08G03210, OGLUM08G03220, OGLUM08G03250, OGLUM08G03260, OGLUM08G03270, OGLUM08G03290, OGLUM08G03330, OGLUM08G03350, OGLUM08G03360, OGLUM08G03370, OGLUM08G03380, OGLUM08G03440, OGLUM08G03450, OGLUM08G03480, OGLUM08G03490, OGLUM08G03500, OGLUM08G03510, OGLUM08G03530, OGLUM08G03540, OGLUM08G03560, OGLUM08G03570, OGLUM08G03580, OGLUM08G03590, OGLUM08G03600, OGLUM08G03630,
OGLUM08G03640, OGLUM08G03650, OGLUM08G03670, OGLUM08G03680, OGLUM08G03710, OGLUM08G03720, OGLUM08G03730, OGLUM08G03760, OGLUM08G03770, OGLUM08G03820, OGLUM08G03860, OGLUM08G03890, OGLUM08G03900, OGLUM08G03910, OGLUM08G03950, OGLUM08G03970, OGLUM08G03990, OGLUM08G04000, OGLUM08G04040, OGLUM08G04060, OGLUM08G04100, OGLUM08G04110, OGLUM08G04120, OGLUM08G04150, OGLUM08G04160,
OGLUM08G04170, OGLUM08G04180, OGLUM08G04190, OGLUM08G04220, OGLUM08G04230, OGLUM08G04290, OGLUM08G04310, OGLUM08G04340, OGLUM08G04360, OGLUM08G04380, OGLUM08G04400, OGLUM08G04410, OGLUM08G04440, OGLUM08G04470, OGLUM08G04480, OGLUM08G04550, OGLUM08G04580, OGLUM08G04590, OGLUM08G04600, OGLUM08G04610, OGLUM08G04620, OGLUM08G04690, OGLUM08G04710, OGLUM08G04730, OGLUM08G04740,
OGLUM08G04760, OGLUM08G04770, OGLUM08G04800, OGLUM08G04810, OGLUM08G04850, OGLUM08G04860, OGLUM08G04890, OGLUM08G04900, OGLUM08G04920, OGLUM08G04930, OGLUM08G04960, OGLUM08G04990, OGLUM08G05010, OGLUM08G05020, OGLUM08G05030, OGLUM08G05070, OGLUM08G05100, OGLUM08G05150, OGLUM08G05170, OGLUM08G05190, OGLUM08G05260, OGLUM08G05280, OGLUM08G05350, OGLUM08G05380, OGLUM08G05420,
OGLUM08G05470, OGLUM08G05500, OGLUM08G05520, OGLUM08G05540, OGLUM08G05560, OGLUM08G05570, OGLUM08G05660, OGLUM08G05680, OGLUM08G05690, OGLUM08G05730, OGLUM08G05740, OGLUM08G05750, OGLUM08G05760, OGLUM08G05790, OGLUM08G05850, OGLUM08G05890, OGLUM08G05900, OGLUM08G05920, OGLUM08G05940, OGLUM08G05970, OGLUM08G05980, OGLUM08G06010, OGLUM08G06020, OGLUM08G06130, OGLUM08G06150
